# One carbon pool by folate - Qipengyuania gelatinilytica
KEGG pathway qge00670
Organism: Qipengyuania gelatinilytica (Prokaryotes > Bacteria > Alphaproteobacteria > Qipengyuania)
The steps and any description are KEGG's general ones. This genome's genes are matched to them by orthology.
Class: Metabolism > Metabolism of cofactors and vitamins

C1-unit interconversion, prokaryotes (module M00140, partly present)
Step 1: Tetrahydrofolate <=> 5,10-Methylenetetrahydrofolate. 5,10-Methylenetetrahydrofolate + Glycine + H2O <=> Tetrahydrofolate + L-Serine (R00945, EC 2.1.2.1). Catalysed by glycine hydroxymethyltransferase: K3136_01995.
Step 2: 5,10-Methylenetetrahydrofolate <=> 5,10-Methenyltetrahydrofolate. 5,10-Methylenetetrahydrofolate + NADP+ <=> 5,10-Methenyltetrahydrofolate + NADPH (R01220, EC 1.5.1.5). Catalysed by methylenetetrahydrofolate dehydrogenase (NADP+) / methenyltetrahydrofolate cyclohydrolase: folD (K3136_07270).
Step 3: 5,10-Methenyltetrahydrofolate <=> 10-Formyltetrahydrofolate. 5,10-Methenyltetrahydrofolate + H2O <=> 10-Formyltetrahydrofolate + H+ (R01655, EC 3.5.4.9). Catalysed by methylenetetrahydrofolate dehydrogenase (NADP+) / methenyltetrahydrofolate cyclohydrolase: folD.
Step 4: 10-Formyltetrahydrofolate <=> Tetrahydrofolate. Reaction R00943. No gene is listed for this step.

Further reactions
5-Methyltetrahydrofolate <=> Tetrahydrofolate. 5-Methyltetrahydrofolate + L-Homocysteine <=> Tetrahydrofolate + L-Methionine (R00946, EC 2.1.1.13). Catalysed by 5-methyltetrahydrofolate--homocysteine methyltransferase: metH (K3136_10865).
Tetrahydrofolate <=> 5,10-Methylenetetrahydrofolate. [Protein]-S8-aminomethyldihydrolipoyllysine + Tetrahydrofolate <=> Dihydrolipoylprotein + 5,10-Methylenetetrahydrofolate + Ammonia (R04125, EC 2.1.2.10). Catalysed by glycine cleavage system T protein (aminomethyltransferase): gcvT (K3136_10870).
5,10-Methylenetetrahydrofolate <=> Dihydrofolate. dUMP + 5,10-Methylenetetrahydrofolate <=> Dihydrofolate + dTMP (R02101, EC 2.1.1.45). Catalysed by thymidylate synthase: thyA (K3136_13725).
Dihydrofolate <=> Tetrahydrofolate. Tetrahydrofolate + NAD+ <=> Dihydrofolate + NADH + H+ (R00936, EC 1.5.1.3). Catalysed by dihydrofolate reductase: K3136_09015.
Dihydrofolate <=> Tetrahydrofolate. Tetrahydrofolate + NADP+ <=> Dihydrofolate + NADPH + H+ (R00939, EC 1.5.1.3). Catalysed by dihydrofolate reductase: K3136_09015.
5,10-Methylenetetrahydrofolate => 5-Methyltetrahydrofolate. 5-Methyltetrahydrofolate + NAD+ <=> 5,10-Methylenetetrahydrofolate + NADH + H+ (R07168, EC 1.5.1.54). Catalysed by methylenetetrahydrofolate reductase (NADH): metF (K3136_10855).
5,10-Methenyltetrahydrofolate => Folinic acid. Folinic acid <=> 5,10-Methenyltetrahydrofolate + H2O (R02300, EC 2.1.2.10). Catalysed by glycine cleavage system T protein (aminomethyltransferase): gcvT.
Folinic acid => 5,10-Methenyltetrahydrofolate. ATP + Folinic acid + H+ <=> ADP + Orthophosphate + 5,10-Methenyltetrahydrofolate (R02301, EC 6.3.3.2). Catalysed by 5-formyltetrahydrofolate cyclo-ligase: K3136_13765.
5,10-Methenyltetrahydrofolate => Tetrahydrofolate. 5'-Phosphoribosylglycinamide + 5,10-Methenyltetrahydrofolate + H2O <=> 5'-Phosphoribosyl-N-formylglycinamide + Tetrahydrofolate (R04326, EC 2.1.2.2). Catalysed by phosphoribosylglycinamide formyltransferase 1: purN (K3136_12750).
10-Formyltetrahydrofolate => Tetrahydrofolate. 10-Formyltetrahydrofolate + H2O <=> Formate + Tetrahydrofolate (R00944, EC 3.5.1.10). Catalysed by formyltetrahydrofolate deformylase: purU (K3136_06740).
10-Formyltetrahydrofolate => Tetrahydrofolate. L-Methionyl-tRNA + 10-Formyltetrahydrofolate <=> Tetrahydrofolate + N-Formylmethionyl-tRNA (R03940, EC 2.1.2.9). Catalysed by methionyl-tRNA formyltransferase: fmt (K3136_04750).
10-Formyltetrahydrofolate <=> Tetrahydrofolate. 10-Formyltetrahydrofolate + 5'-Phosphoribosylglycinamide <=> Tetrahydrofolate + 5'-Phosphoribosyl-N-formylglycinamide (R04325, EC 2.1.2.2). Catalysed by phosphoribosylglycinamide formyltransferase 1: purN.
10-Formyltetrahydrofolate <=> Tetrahydrofolate. 10-Formyltetrahydrofolate + 1-(5'-Phosphoribosyl)-5-amino-4-imidazolecarboxamide <=> Tetrahydrofolate + 1-(5'-Phosphoribosyl)-5-formamido-4-imidazolecarboxamide (R04560, EC 2.1.2.3). Catalysed by phosphoribosylaminoimidazolecarboxamide formyltransferase / IMP cyclohydrolase: purH (K3136_07945).
Folate => Tetrahydrofolate. Tetrahydrofolate + 2 NAD+ <=> Folate + 2 NADH + 2 H+ (R00937, EC 1.5.1.3). Catalysed by dihydrofolate reductase: K3136_09015.
Folate => Tetrahydrofolate. Tetrahydrofolate + 2 NADP+ <=> Folate + 2 NADPH + 2 H+ (R00940, EC 1.5.1.3). Catalysed by dihydrofolate reductase: K3136_09015.
Folate <=> Dihydrofolate. Dihydrofolate + NAD+ <=> Folate + NADH + H+ (R02235, EC 1.5.1.3). Catalysed by dihydrofolate reductase: K3136_09015.
Folate <=> Dihydrofolate. Dihydrofolate + NADP+ <=> Folate + NADPH + H+ (R02236, EC 1.5.1.3). Catalysed by dihydrofolate reductase: K3136_09015.

Modules complete in this genome
Tetrahydrofolate biosynthesis, GTP => THF (M00126)
Glycine cleavage system (M00621)
